Phosphatidylglycerol biosynthesis in Venustampulla echinocandica

Class: Phospholipid metabolism. Proteins placed by automatic annotation (unreviewed entries).

Sub-pathway: phosphatidylglycerol from CDP-diacylglycerol
Step 1 of 2: CDP-diacylglycerol--glycerol-3-phosphate 1-phosphatidyltransferase (EC 2.7.8.5). Genes: BP5553_07282 (A0A370TJ16)
  a CDP-1,2-diacyl-sn-glycerol + sn-glycerol 3-phosphate = a 1,2-diacyl-sn-glycero-3-phospho-(1'-sn-glycero-3'-phosphate) + CMP + H(+) [RHEA:12593]
